Organism: Zea mays
Source: MapMan bin assignment (MapMan store resource 537)

Topoisomerase-VI complex (3):
- LOC103626426 (Type 2 DNA topoisomerase 6 subunit B-like)
- LOC100273715 (uncharacterized LOC100273715)
- Zm00001d036337

Accessory protein (1):
LOC103638879

Accessory protein (1):
LOC100191163

Accessory protein (1):
- LOC103630570 (protein PAIR1)

Accessory protein (3):
- LOC100194299 (uncharacterized LOC100194299)
- LOC109941364 (uncharacterized LOC109941364)
- LOC100216856 (F10K1.23)

MapMan bin: Cell division > meiotic recombination > meiotic double strand break initiation
Identifier: 13.3.2
Parent bin: Cell division > meiotic recombination
Child terms with annotated genes: Cell division > meiotic recombination > meiotic double strand break initiation > meiotic topoisomerase-VI complex (3); Cell division > meiotic recombination > meiotic double strand break initiation > accessory protein (PRD1/MEI1) (1); Cell division > meiotic recombination > meiotic double strand break initiation > accessory protein (PRD2/MEI4) (1); Cell division > meiotic recombination > meiotic double strand break initiation > accessory protein (PRD3/PAIR1) (1); Cell division > meiotic recombination > meiotic double strand break initiation > accessory protein (DFO) (3)
